beta-Lactam resistance - Providencia stuartii MRSN 2154
KEGG pathway psi01501
Organism: Providencia stuartii MRSN 2154 (Prokaryotes > Bacteria > Enterobacteria > Providencia)
Derived from the reference map by orthology, which does not show that the pathway is active here.
Class: Human Diseases > Drug resistance: antimicrobial

The beta-lactam antibiotics are the most widely used group of antibiotics, which exert their effect by interfering with the structural crosslinking of peptidoglycans in bacterial cell walls. Over the past decades, a rapid increase in the number of beta-lactam-resistant clinical isolates is observed. Bacterial resistance to beta-lactam antibiotics can be achieved by any of the following strategies: producing inactivating enzymes called beta-lactamases, altering the beta-lactam targets of penicillin-binding proteins (PBPs), reducing transport of beta-lactams into the periplasmic space via changes in porins, and using the mechanisms for exclusion of beta-lactams by way of efflux pumps. Resistance may result from intrinsic properties of organisms, through gene mutations, and through plasmid- and transposon-specified genes.

Interactions and regulation (reference wiring, genes placed by orthology):
* UDPMurNAc(oyl-L-Ala-D-gamma-Glu-L-Lys-D-Ala-D-Ala) inhibits S70_09135 [ampR].
* S70_09135 [ampR] represses expression of S70_09140 [ampC].
* S70_17220 [ompF] activates beta-Lactam antibiotics.
* beta-Lactam antibiotics inhibits mrcA, S70_15350 [mrdA], S70_03895 [ftsI] and the complex of S70_04995 [acrB] + S70_04990 [acrA] + tolC.
* beta-Lactam antibiotics indirectly activates ampG and oppB group (oppB, oppD, S70_00635 [oppA], S70_00640 [oppA], S70_19740 [oppA], S70_00625 [oppC], S70_00615 [oppF]).
* oppB group indirectly activates S70_01600 [nagZ]/S70_11040 [nagZ].
* ampG indirectly activates S70_01600 [nagZ]/S70_11040 [nagZ].
* S70_01600 [nagZ]/S70_11040 [nagZ] indirectly inhibits S70_09135 [ampR].
* S70_09140 [ampC] inhibits beta-Lactam antibiotics.

Genes:
* S70_17220: outer membrane porin [K09476]
* ampG (S70_06795): muropeptide transporter [K08218]
* S70_01600: beta-hexosaminidase [K01207; EC 3.2.1.52]
* S70_11040: glycosyl hydrolase family protein [K01207; EC 3.2.1.52]
* S70_09135: LysR family transcriptional regulator [K17850]
* S70_09140: beta-lactamase [K01467; EC 3.5.2.6]
* S70_00635: oligopeptide ABC transporter substrate-binding protein OppA [K15580]
* S70_00640: periplasmic-binding protein precursor OppA1 [K15580]
* S70_19740: periplasmic murein peptide-binding protein precursor [K15580]
* oppB (S70_00630): oligopeptide transporter permease [K15581]
* S70_00625: oligopeptide ABC transporter permease OppC [K15582]
* oppD (S70_00620): oligopeptide transporter ATP-binding component [K15583]
* S70_00615: oligopeptide ABC transporter ATP-binding protein OppF [K10823]
* S70_11790: hypothetical protein [K18148]
* S70_19845: transcriptional regulator [K18130]
* S70_04990: Acriflavin resistance protein A [K03585]
* S70_04995: inner membrane rnd family protein acrb [K18138]
* tolC (S70_08855): outer membrane channel protein [K12340]
* tolC (S70_14600): outer membrane channel protein [K12340]
* mrcA (S70_10055): penicillin-binding protein 1a [K05366; EC 2.4.99.28, 3.4.16.4]
* S70_15350: penicillin-binding protein 2 [K05515; EC 3.4.16.4]
* S70_03895: peptidoglycan synthase FtsI [K03587; EC 3.4.16.4]
